Pathway: Tryptophan metabolism - Vibrio gazogenes
KEGG pathway vga00380
Organism: Vibrio gazogenes (Prokaryotes > Bacteria > other Gammaproteobacteria > Vibrio)
Projected from a reference pathway through KEGG orthologs, so not all of it need apply to this organism.
Class: Metabolism > Amino acid metabolism

[Reactions]
L-Tryptophan => Indole. L-Tryptophan + H2O <=> Indole + Pyruvate + Ammonia (R00673, EC 4.1.99.1). Catalysed by tryptophanase: BSQ33_21350.
3-Hydroxyanthranilate => Cinnavalininate. 2 3-Hydroxyanthranilate + 4 Oxygen <=> Cinnavalininate + 2 Superoxide + 2 Hydrogen peroxide + 2 H+ (R02670, EC 1.11.1.21). Catalysed by catalase-peroxidase: BSQ33_13360.
(Indol-3-yl)acetamide => Indole-3-acetate. (Indol-3-yl)acetamide + H2O <=> Indole-3-acetate + Ammonia (R03096, EC 3.5.1.4). Catalysed by amidase: BSQ33_18185.
2-Oxoadipate => Glutaryl-CoA. 2-Oxoadipate + CoA + NAD+ <=> Glutaryl-CoA + CO2 + NADH + H+ (R01933, EC 1.2.1.-). Catalysed by dihydrolipoyl dehydrogenase: BSQ33_11580; 2-oxoglutarate dehydrogenase E2 component (dihydrolipoamide succinyltransferase): BSQ33_03910.
Crotonoyl-CoA => (S)-3-Hydroxybutanoyl-CoA. (S)-3-Hydroxybutanoyl-CoA <=> Crotonoyl-CoA + H2O (R03026, EC 4.2.1.17). Catalysed by 3-hydroxyacyl-CoA dehydrogenase / enoyl-CoA hydratase / 3-hydroxybutyryl-CoA epimerase: BSQ33_14030; 3-hydroxyacyl-CoA dehydrogenase / enoyl-CoA hydratase / 3-hydroxybutyryl-CoA epimerase / enoyl-CoA isomerase: BSQ33_08730.
(S)-3-Hydroxybutanoyl-CoA => Acetoacetyl-CoA. (S)-3-Hydroxybutanoyl-CoA + NAD+ <=> Acetoacetyl-CoA + NADH + H+ (R01975, EC 1.1.1.35). Catalysed by 3-hydroxyacyl-CoA dehydrogenase / enoyl-CoA hydratase / 3-hydroxybutyryl-CoA epimerase: BSQ33_14030; 3-hydroxyacyl-CoA dehydrogenase / enoyl-CoA hydratase / 3-hydroxybutyryl-CoA epimerase / enoyl-CoA isomerase: BSQ33_08730.
Acetoacetyl-CoA => Acetyl-CoA. 2 Acetyl-CoA <=> CoA + Acetoacetyl-CoA (R00238, EC 2.3.1.9). Catalysed by acetyl-CoA C-acetyltransferase: BSQ33_16870.
